Organism: Musa acuminata
Source: BananaCyc enzyme list, placed on PMN pathways by enzyme name (computationally predicted pathway/genome database)

Reactions in order:
1. 5-phospho-α-D-ribose 1-diphosphate + uracil => diphosphate + UMP (EC 2.4.2.9)
   enzyme: uracil phosphoribosyltransferase, encoded by MA10_G05900, MA05_G27410, MA06_G06590, MA01_G21150, MA04_G16300, MA08_G34680

Genes (6): MA10_G05900, MA05_G27410, MA06_G06590, MA01_G21150, MA04_G16300, MA08_G34680

Pathway name: pyrimidine nucleobases salvage I

Identifier: PWY-7183
Synonyms: uracil salvage
Pathway class: Pyrimidine Nucleotide Salvage
Part of: superpathway of pyrimidine ribonucleosides salvage; superpathway of pyrimidine nucleobases salvage
Linked pathways: UMP -> UTP and CTP de novo biosynthesis
Evidence in the reference record: experimental

Summary (from the reference record of this pathway):
General Background The essential ribonucleoside triphosphates (UTP and CTP) can be synthesized either de novo (see superpathway of pyrimidine ribonucleotides de novo biosynthesis) or by utilizing free pyrimidine bases (uracil and cytosine) or their nucleosides (uridine and cytidine) by importing them from the environment. Both free bases and nucleosides can be imported into the cell by specialized transporters [PMID 8982282, 22616996, 22857534]. On the other hand, nucleotides (which are phosphorylated) can not be imported due to their negative charge, and thus can not be salvaged from the environment. Salvage is very important for many types of organisms and cells. Studies with the plant Arabidopsis thaliana showed that uracil salvage is necessary for early development [PMID 19563437] and that uridine salvage plays a crucial role in photoassimilate allocation and partioning [PMID 21828290]. The inability to salvage uracil caused a light-dependent dramatic pale-green to albino phenotype, dwarfism and the inability to produce viable progeny in loss-of-function mutants [PMID 19563437]. In mammals it is generally accepted that only the liver and kidney maintain de novo pyrimidine and purine synthesis, and supply other tissues and organs, including the brain, with pyrimidine nucleosides (mainly uridine) and purine nucleosides and bases for nucleotide synthesis [PMID 11782482, 15772079, 16769123]. Any of the pyrimidine bases and pyrimidine nucleosides can in theory serve as a total source of pyrimidine for ribonucleoside triphosphates biosynthesis (and subsequently for deoxyribonucleoside triphosphates synthesis). It is well documented that yeast prefer to salvage nucleobases, while animals prefer the salvage of nucleosides. About This Pathway The key enzyme in the salvage of the pyrimidine nucleobase uracil is uracil phosphoribosyltransferase (UPRT) (EC 2.4.2.9), which transfers a phosphoribosyl group from 5-phospho-α-D-ribose 1-diphosphate (PRPP) to uracil, generating UMP in a single step. The enzyme is found in archaea, bacteria, lower eukaryotes and plants [PMID 16660311, 216696, 2189783, 8856065, 11773618, 14658380]. This pathway was shown to be the major route for uracil salvage in potato tubers [PMID 12244448]. Mammals lack the enzyme, and thereby are unable to perform the one-step salvage of uracil [PMID 15685165] and are limited to recycling pyrimidine nucleosides via uridine kinases (see pyrimidine ribonucleosides salvage I). Some archaea, bacteria and lower eukaryotes that possess the enzyme cytosine deaminase (EC 3.5.4.1) are also able to salvage exogenously supplied cytosine by converting it to uracil (see pyrimidine nucleobases salvage II).
